EMBL GEMs Sphingopyxis macrogoltabida 203: Cysteine Metabolism
Organism: Sphingopyxis macrogoltabida 203
14 reactions and 20 genes.
The model file names no subsystems; reactions are grouped by the subsystem or pathway that their identifiers have in BiGG, VMH, KEGG or MetaCyc, so a group may be only a fragment of its pathway.

- Cys-Gly + H2O => L-Cysteine + Glycine in the cytosol. Alanyl aminopeptidase (cys-gly) (EC 3.4.13.18), encoded by WP_054725228.1 or WP_054728539.1 or WP_054730485.1 or WP_054735657.1.
- O-Acetyl-L-serine + Reduced thioredoxin + Thiosulfate <=> Acetate + L-Cysteine + H+ + Sulfite + Oxidized thioredoxin in the cytosol. Cysteine synthase  Thiosulfate (EC 2.5.1.47, 2.5.1.49, 4.2.99.8), encoded by WP_054727059.1.
- L-Cysteine + H2O => Hydrogen sulfide + Ammonium + Pyruvate in the cytosol. Cysteine Desulfhydrase (EC 4.4.1.8), encoded by WP_054723886.1 or WP_054730465.1.
- O-Acetyl-L-serine + Hydrogen sulfide => Acetate + L-Cysteine + H+ in the cytosol. Cysteine synthase (EC 2.5.1.65), encoded by WP_054726740.1 or WP_054727059.1 or WP_054728894.1.
- L-Cysteine => L-Alanine + Sulfur in the cytosol. Cysteine desulfurase, encoded by WP_054735657.1.
- O-Acetyl-L-serine + Hydrogen sulfide => Acetate + L-Cysteine in the cytosol. Cysteine synthase (EC 2.5.1.47, 2.5.1.65), encoded by WP_054727059.1.
- ATP + GTP + H2O + Sulfate => Adenosine 5'-phosphosulfate + GDP + Phosphate + Diphosphate in the cytosol. Sulfate adenyltransferase (EC 2.7.7.4), encoded by WP_054732125.1.
- Adenosine 5'-phosphosulfate + ATP => ADP + H+ + 3'-Phosphoadenylyl sulfate in the cytosol. Adenylyl-sulfate kinase (EC 2.7.1.25), encoded by WP_054731845.1.
- 3'-Phosphoadenylyl sulfate + Reduced thioredoxin => 2 H+ + Adenosine 3',5'-bisphosphate + Sulfite + Oxidized thioredoxin in the cytosol. Phosphoadenylyl-sulfate reductase (thioredoxin) (EC 1.8.4.8), encoded by WP_054589003.1 or WP_054726102.1.
- H2O + Adenosine 3',5'-bisphosphate => AMP + Phosphate in the cytosol. 3',5'-bisphosphate nucleotidase (EC 3.1.3.7), encoded by WP_054724733.1 or WP_054725254.1 or WP_054727053.1.
- Glutaredoxin (reduced) + 3'-Phosphoadenylyl sulfate => Glutaredoxin (oxidized) + 2 H+ + Adenosine 3',5'-bisphosphate + Sulfite in the cytosol. Phosphoadenylyl-sulfate reductase (glutaredoxin) (EC 1.8.4.8), encoded by WP_054586938.1 or WP_054724586.1.
- Acetyl-CoA + L-Serine <=> O-Acetyl-L-serine + CoA in the cytosol. Serine O-acetyltransferase (EC 2.3.1.30), encoded by WP_054727586.1.
- O-Acetyl-L-serine + Thiosulfate => Acetate + S-Sulfo-L-cysteine in the cytosol. O-acetyl-L-serine sulfhydrylase (EC 2.5.1.47), encoded by WP_054727059.1 or WP_054731996.1.
- 2 Reduced glutathione + S-Sulfo-L-cysteine => L-Cysteine + Oxidized glutathione + H+ + Sulfite in the cytosol. S-sulfo-L-cysteine sulfite lyase, no gene assigned.

Genes: WP_054731845.1, WP_054727059.1, WP_054725228.1, WP_054728539.1, WP_054730485.1, WP_054735657.1, WP_054724733.1, WP_054725254.1, WP_054727053.1, WP_054723886.1, WP_054730465.1, WP_054726740.1, WP_054728894.1, WP_054589003.1, WP_054726102.1, WP_054586938.1, WP_054724586.1, WP_054732125.1, WP_054727586.1, WP_054731996.1